AGORA2 Granulicatella adiacens ATCC 49175: Alanine and aspartate metabolism
Organism: Granulicatella adiacens ATCC 49175
7 reactions and 6 genes.
Reactions are grouped by the subsystem they have in other AGORA2 strains.

1. Alanine Racemase, EC 5.1.1.1
   L-alanine <-> D-alanine  (cytoplasm)
   Genes: 638301.3.1213.peg
   Rhea 20252; KEGG R00401; MetaNetX MNXR95693

2. D-alanine--D-alanine ligase (EC 6.3.2.4)
   2 D-alanine + ATP -> ADP + D-Alanyl-D-alanine + proton + hydrogenphosphate  (cytoplasm)
   MetaNetX MNXR614

3. Argininosuccinate Lyase, EC 4.3.2.1
   N(omega)-(L-Arginino)succinate <-> L-arginine + Fumarate  (cytoplasm)
   Genes: 638301.3.636_25.peg
   Rhea 24023; KEGG R01086; MetaNetX MNXR95948

4. N-Acetyl-L-Aspartate Amidohydrolase, EC 3.5.1.15
   N-acetyl-L-aspartate(2-) + Water -> Acetate + L-aspartate  (cytoplasm)
   Genes: g.2710.peg.206
   MetaNetX MNXR101806

5. L-aspartase, EC 4.3.1.1
   L-aspartate -> Fumarate + Ammonium  (cytoplasm)
   Genes: 638301.3.peg.417
   Rhea 16604; KEGG R00490; MetaNetX MNXR96099

6. Aspartate Transaminase, EC 2.6.1.1
   2-Oxoglutarate + L-aspartate <-> L-glutamate + Oxaloacetate  (cytoplasm)
   Genes: 638301.3.79.peg
   Rhea 21827; KEGG R00355; MetaNetX MNXR96079

7. L-Asparagine Amidohydrolase / Cyanoamino Acid Metabolism / Nitrogen Metabolism Ec:3.5.1.1 Ec:3.5.1.38
   L-asparagine + Water -> L-aspartate + Ammonium  (cytoplasm)
   Genes: 638301.3.1416_15.peg
   MetaNetX MNXR81754